Citric Acid Cycle in Tsukamurella paurometabola DSM 20162
Subsystem of EMBL GEMs Tsukamurella paurometabola DSM 20162, a genome-scale metabolic model of Tsukamurella paurometabola DSM 20162. It holds 13 reactions and 19 genes.
The model file names no subsystems; reactions are grouped by the subsystem or pathway that their identifiers have in BiGG, VMH, KEGG or MetaCyc, so a group may be only a fragment of its pathway.

1. Oxoglutarate dehydrogenase (dihydrolipoamide S-succinyltransferase), EC 2.3.1.61
   CoA + S Succinyldihydrolipoamide => Succinyl-CoA + Dihydrolipoamide  (cytosol)
   Genes: WP_013126173.1

2. Succinyl-CoA synthetase (ADP-forming), EC 6.2.1.5
   ATP + CoA + Succinate <=> ADP + Phosphate + Succinyl-CoA  (cytosol)
   Genes: WP_013127895.1 and WP_013127896.1

3. Fumarate reductase, EC 1.3.99.1
   2-Demethylmenaquinol 8 + Fumarate => 2-Demethylmenaquinone 8 + Succinate  (cytosol)
   Genes: (WP_013125637.1 and WP_013125638.1 and WP_013125639.1 and WP_013125640.1) or (WP_013125638.1 and WP_013125639.1 and WP_013125640.1 and WP_013128417.1)

4. Fumarase, EC 4.2.1.2
   Fumarate + H2O <=> L-Malate  (cytosol)
   Genes: WP_013127714.1 or WP_013127718.1

5. Malate dehydrogenase (ubiquinone 8 as acceptor)
   L-Malate + Ubiquinone-8 => Oxaloacetate + Ubiquinol-8  (cytosol)
   Genes: WP_013126344.1

6. Citrate synthase, EC 2.3.3.3
   Acetyl-CoA + H2O + Oxaloacetate => Citrate + CoA + H+  (cytosol)
   Genes: WP_013125524.1 or WP_013125531.1 or WP_013126375.1

7. Aconitase, EC 4.2.1.3
   Citrate <=> Isocitrate  (cytosol)
   Genes: WP_013126709.1

8. Isocitrate dehydrogenase (NADP), EC 1.1.1.42
   Isocitrate + NADP+ <=> 2-Oxoglutarate + CO2 + NADPH  (cytosol)
   Genes: WP_013126892.1

9. 2 oxoglutarate decarboxylase, EC 4.1.1.71
   2-Oxoglutarate + H+ => CO2 + Succinic semialdehyde  (cytosol)
   Genes: WP_013125880.1

10. Citrate lyase, EC 4.1.3.6
   Citrate => Acetate + Oxaloacetate  (cytosol)
   Genes: WP_013127902.1

11. Malate dehydrogenase (menaquinone 8 as acceptor)
   L-Malate + Menaquinone 8 => Menaquinol 8 + Oxaloacetate  (cytosol)
   Genes: WP_013126344.1

12. Fumarate reductase
   Fumarate + Menaquinol 8 => Menaquinone 8 + Succinate  (cytosol)
   Genes: (WP_013125637.1 and WP_013125638.1 and WP_013125639.1 and WP_013125640.1) or (WP_013125638.1 and WP_013125639.1 and WP_013125640.1 and WP_013128417.1)

13. Succinate dehydrogenase, EC 1.3.5.1
   FADH2 + Fumarate => FAD + Succinate  (cytosol)
   Genes: WP_013125261.1 or (WP_013125637.1 and WP_013125638.1 and WP_013125639.1 and WP_013125640.1) or (WP_013125638.1 and WP_013125639.1 and WP_013125640.1 and WP_013128417.1)

Genes: WP_013126709.1, WP_013126173.1, WP_013127902.1, WP_013125524.1, WP_013125531.1, WP_013126375.1, WP_013125637.1, WP_013125638.1, WP_013125639.1, WP_013125640.1, WP_013128417.1, WP_013127714.1, WP_013127718.1, WP_013126892.1, WP_013126344.1, WP_013125880.1, WP_013125261.1, WP_013127895.1, WP_013127896.1